A KEGG organism pathway
Organism: Mixta gaviniae (Prokaryotes > Bacteria > Enterobacteria > Mixta)
The steps and any description are KEGG's general ones. This genome's genes are matched to them by orthology.

## Reactions
- L-Selenocysteine => L-Alanine + Hydrogen selenide. L-Selenocysteine + Reduced acceptor <=> Hydrogen selenide + L-Alanine + Acceptor (R03599, EC 4.4.1.16). Catalysed by cysteine desulfurase / selenocysteine lyase: C2E15_09805.
- Hydrogen selenide => Selenophosphoric acid. ATP + Hydrogen selenide + H2O <=> AMP + Selenophosphoric acid + Orthophosphate (R03595, EC 2.7.9.3). Catalysed by selenide, water dikinase: C2E15_11520.
- L-Seryl-tRNA(Sec) + Selenophosphoric acid => L-Selenocysteinyl-tRNA(Sec). L-Seryl-tRNA(Sec) + Selenophosphoric acid <=> L-Selenocysteinyl-tRNA(Sec) + Orthophosphate (R08219, EC 2.9.1.1). Catalysed by L-seryl-tRNA(Ser) seleniumtransferase: C2E15_00705, C2E15_18420.
- Selenate => Adenylyl selenate. ATP + Selenate <=> Diphosphate + Adenylyl selenate (R04929, EC 2.7.7.4). Catalysed by sulfate adenylyltransferase subunit 1: C2E15_16770; sulfate adenylyltransferase subunit 2: C2E15_16775.
- L-Selenocysteine => L-Selenocystathionine. O-Phosphorylhomoserine + L-Selenocysteine <=> L-Selenocystathionine + Orthophosphate (R04944, EC 2.5.1.48). Catalysed by cystathionine gamma-synthase: C2E15_20590.
- L-Selenocystathionine => Selenohomocysteine. L-Selenocystathionine + H2O <=> Selenohomocysteine + Ammonia + Pyruvate (R04941, EC 4.4.1.13). Catalysed by cysteine-S-conjugate beta-lyase: C2E15_17760; cysteine-S-conjugate beta-lyase: C2E15_12415.
- Selenohomocysteine => L-Selenomethionine. Selenohomocysteine + 5-Methyltetrahydropteroyltri-L-glutamate <=> L-Selenomethionine + Tetrahydropteroyltri-L-glutamate (R09365, EC 2.1.1.13, 2.1.1.14). Catalysed by 5-methyltetrahydrofolate--homocysteine methyltransferase: C2E15_19830; 5-methyltetrahydropteroyltriglutamate--homocysteine methyltransferase: C2E15_20140.
- L-Selenomethionine => Methaneselenol. L-Selenomethionine + H2O <=> Methaneselenol + Ammonia + 2-Oxobutanoate (R04770, EC 4.4.1.11). Catalysed by methionine-gamma-lyase: C2E15_04550.
- L-Selenomethionine => Selenomethionyl-tRNA(Met). ATP + L-Selenomethionine + tRNA(Met) <=> AMP + Diphosphate + Selenomethionyl-tRNA(Met) (R04773, EC 6.1.1.10). Catalysed by methionyl-tRNA synthetase: metG (C2E15_13845).
- L-Selenocysteine => L-Selenocystathionine. O-Succinyl-L-homoserine + L-Selenocysteine <=> L-Selenocystathionine + Succinate (R04946, EC 2.5.1.48). Catalysed by cystathionine gamma-synthase: C2E15_20590.
- Selenite => Hydrogen selenide. Hydrogen selenide + 3 NADP+ + 3 H2O <=> Selenite + 3 NADPH + 5 H+ (R03596, EC 1.8.1.9). Catalysed by thioredoxin reductase (NADPH): C2E15_07570.
- Methylselenic acid => Methaneselenol. 2 NADPH + 2 H+ + Methylselenic acid <=> 2 NADP+ + 2 H2O + Methaneselenol (R09372, EC 1.8.1.9). Catalysed by thioredoxin reductase (NADPH): C2E15_07570.

The pathway described above: Selenocompound metabolism - Mixta gaviniae
KEGG pathway pgz00450
Class: Metabolism > Metabolism of other amino acids
